XMP biosynthesis via de novo pathway in Allolucifera butyrica

Class: Purine metabolism. Proteins placed by automatic annotation (unreviewed entries).

Sub-pathway: XMP from IMP
Step 1 of 1: IMP dehydrogenase (EC 1.1.1.205). Genes: guaB (LUCI_3187, A0A498RCI4)
  IMP + NAD(+) + H2O = XMP + NADH + H(+) [RHEA:11708]
